A KEGG organism pathway
Organism: Thermomonospora curvata (Prokaryotes > Bacteria > Actinomycetota > Thermomonospora)
The steps and any description are KEGG's general ones. This genome's genes are matched to them by orthology.

## Reactions
* Malonyl-CoA + Malonamoyl-[acyl-carrier protein] => 18-Carbamoyl-3,5,7,9,11,13,15,17-octaoxooctadecanoyl-[acp]. Malonamoyl-[acyl-carrier protein] + 8 Malonyl-CoA <=> 18-Carbamoyl-3,5,7,9,11,13,15,17-octaoxooctadecanoyl-[acp] + 8 CO2 + 8 CoA (R11516, EC 2.3.1.260). Catalysed by minimal PKS ketosynthase (KS/KS alpha): Tcur_2773; minimal PKS chain-length factor (CLF/KS beta): Tcur_2772; minimal PKS acyl carrier protein: Tcur_2794.
* 18-Carbamoyl-3,5,7,9,11,13,15,17-octaoxooctadecanoyl-[acp] => C-9 Reduced nonaketamide. 18-Carbamoyl-3,5,7,9,11,13,15,17-octaoxooctadecanoyl-[acp] + NADPH + H+ <=> C-9 Reduced nonaketamide + NADP+ (R06642, EC 1.1.1.-). Catalysed by ketoreductase: Tcur_2793.

Name of this pathway: Tetracycline biosynthesis - Thermomonospora curvata
KEGG pathway tcu00253
Class: Metabolism > Metabolism of terpenoids and polyketides

Tetracyclines are aromatic polyketide antibiotics produced by Streptomyces species via type II polyketide synthases (PKSs). Tetracyclines contain a linear tetracyclic skeleton, which is formed from a malonamate starter unit and malonyl-CoA extender units through a common polyketide pathway. This diagram shows biosynthesis of naturally occurring tetracyclines (tetracycline, oxytetracycline and chlortetracycline) via a common intermediate anhydrotetracycline.

## Modules complete in this genome
* Type II polyketide backbone biosynthesis, acyl-CoA + malonyl-CoA => polyketide (M00778)
